A KEGG organism pathway
Organism: Geobacter benzoatilyticus (Prokaryotes > Bacteria > Thermodesulfobacteriota > Geobacter)
Projected from a reference pathway through KEGG orthologs, so not all of it need apply to this organism.

Reaction sequence 1:
Step 1: D-Glucose 1-phosphate => dTDP-glucose. dTTP + D-Glucose 1-phosphate <=> Diphosphate + dTDP-glucose (R02328, EC 2.7.7.24). Catalysed by glucose-1-phosphate thymidylyltransferase: rfbA (JZM60_10620).
Step 2: dTDP-glucose => dTDP-4-oxo-6-deoxy-D-glucose. dTDP-glucose <=> dTDP-4-oxo-6-deoxy-D-glucose + H2O (R06513, EC 4.2.1.46). Catalysed by dTDP-glucose 4,6-dehydratase: rfbB (JZM60_10355).
Step 3: dTDP-4-oxo-6-deoxy-D-glucose <=> dTDP-4-dehydro-beta-L-rhamnose (R06514, EC 5.1.3.13). Catalysed by dTDP-4-dehydrorhamnose 3,5-epimerase: rfbC (JZM60_02305), JZM60_10625.
Step 4: dTDP-4-dehydro-beta-L-rhamnose => dTDP-L-rhamnose. dTDP-L-rhamnose + NADP+ <=> dTDP-4-dehydro-beta-L-rhamnose + NADPH + H+ (R02777, EC 1.1.1.133). Catalysed by dTDP-4-dehydrorhamnose reductase: rfbD (JZM60_02300), rfbD (JZM60_10360).

Compounds on the reference map, across all species:
D-Glucose 1-phosphate; dTDP-4-dehydro-beta-L-rhamnose; dTDP-glucose; dTDP-6-deoxy-beta-L-talose; dTDP-L-rhamnose; dTDP-4-amino-4,6-dideoxy-D-glucose; dTDP-D-glucuronate; dTDP-3,4-dioxo-2,6-dideoxy-D-glucose; dTDP-D-fucose; dTDP-4-dimethylamino-4,6-dideoxy-5-C-methyl-D-allose; dTDP-4-oxo-5-C-methyl-L-rhamnose; dTDP-4-amino-4,6-dideoxy-5-C-methyl-D-allose; dTDP-4-oxo-6-deoxy-D-glucose; dTDP-3-oxo-6-deoxy-D-glucose; dTDP-3-oxo-4,6-dideoxy-D-glucose; dTDP-3-amino-3,4,6-trideoxy-D-glucose; dTDP-D-desosamine; dTDP-6-deoxy-D-allose; dTDP-3-methyl-4-oxo-2,6-dideoxy-L-allose; dTDP-L-mycarose; Maltol; dTDP-L-megosamine; dTDP-L-olivose; dTDP-L-oleandrose; dTDP-4-oxo-2,6-dideoxy-D-glucose; dTDP-3-amino-3,6-dideoxy-D-glucose; dTDP-4-oxo-6-deoxy-D-allose; dTDP-4-oxo-2,6-dideoxy-L-mannose; dTDP-4-oxo-2,6-dideoxy-D-allose; dTDP-D-mycaminose; dTDP-3-amino-2,3,6-trideoxy-4-keto-D-glucose; dTDP-5-dimethyl-L-lyxose; dTDP-3-oxo-2,6-dideoxy-D-glucose; dTDP-2,6-dideoxy-D-kanosamine; dTDP-D-angolosamine; dTDP-4-oxo-2,3,6-trideoxy-D-glucose; dTDP-4-amino-2,3,4,6-tetradeoxy-D-glucose; dTDP-D-forosamine; dTDP-3-methyl-4-oxo-2,6-dideoxy-D-glucose; dTDP-3-amino-3,6-dideoxy-alpha-D-galactopyranose; dTDP-3-dimethylamino-3,6-dideoxy-alpha-D-galactopyranose; dTDP-3-dehydro-6-deoxy-alpha-D-galactopyranose; dTDP-3-acetamido-3,6-dideoxy-alpha-D-galactopyranose; dTDP-alpha-D-fucofuranose; dTDP-3-O-methyl-4-oxo-2,6-dideoxy-L-mannose; dTDP-3-N,N-dimethylamino-2,3,6-trideoxy-4-keto-D-glucose; dTDP-3-N,N-dimethylamino-4-oxo-2,3,6-trideoxy-L-allose; dTDP-4-hydroxyamino-4,6-dideoxy-alpha-D-glucose; dTDP-4-deoxy-4-thio-alpha-D-digitoxose; dTDP-3-O-methyl-beta-L-rhamnose; dTDP-4-oxo-alpha-D-xylose; dTDP-4-oxo-2-deoxy-alpha-D-pentos-2-ene; dTDP-4-oxo-2-deoxy-beta-L-xylose; dTDP-4-amino-2,4-dideoxy-beta-L-xylose; dTDP-4-methylamino-2,4-dideoxy-beta-L-xylose; dTDP-4-ethylamino-3-O-methyl-2,4-dideoxy-L-threo-pentopyranose; dTDP-3-methyl-4-oxo-alpha-D-ribopyranose; dTDP-madurosamine

Name of this pathway: Polyketide sugar unit biosynthesis - Geobacter benzoatilyticus
KEGG pathway gbz00523
Class: Metabolism > Metabolism of terpenoids and polyketides

Modules complete in this genome:
* dTDP-L-Rha biosynthesis, Glc-1P => dTDP-L-Rha (M00793)

Related pathways:
* Novobiocin biosynthesis; Amino sugar and nucleotide sugar metabolism; Streptomycin biosynthesis
